Pyridoxal phosphate biosynthesis in Candidatus Ecksteinia adelgidicola

Genome GCA_020541345.1 (Gammaproteobacteria); 1 of 8 orthologous groups present.

- dxs, Deoxyxylulose-5-phosphate synthase (COG1154; EC 2.2.1.7): F7X37_00289 (UDG79313.1, 620 aa)
Not found in this genome: PdxB (COG1052), pdxA (COG1995), pdxJ (COG0854), pdxK (COG2240), pdxH (COG0259), SNZ1 (COG0214), SNZ2 (COG0311)
